Protein homeostasis > protein quality control > mitochondrial Hsp70 chaperone system
Amborella trichopoda, MapMan bin assignment (PLAZA 5.0)

Identifier: 19.1.3
Parent bin: Protein homeostasis > protein quality control
Child terms with annotated genes: Protein homeostasis > protein quality control > mitochondrial Hsp70 chaperone system > chaperone (mtHsc70) (2); Protein homeostasis > protein quality control > mitochondrial Hsp70 chaperone system > co-chaperone (Hsp40) (3); Protein homeostasis > protein quality control > mitochondrial Hsp70 chaperone system > nucleotide exchange factor (MGE) (2)

Protein homeostasis > protein quality control > mitochondrial Hsp70 chaperone system > chaperone (mtHsc70) (2):
ATR0605G346, ATR0800G178

Protein homeostasis > protein quality control > mitochondrial Hsp70 chaperone system > co-chaperone (Hsp40) (3):
ATR0022G062 ATR0620G062 ATR0810G214

Protein homeostasis > protein quality control > mitochondrial Hsp70 chaperone system > nucleotide exchange factor (MGE) (2):
ATR0697G224, ATR0745G094
